Protein modification > phosphorylation > CMGC protein kinase superfamily > CDK protein kinase families > protein kinase (CDKE/CDK8)
Punica granatum, MapMan bin assignment (PLAZA 5.0)

Identifier: 18.4.3.1.5
Parent bin: Protein modification > phosphorylation > CMGC protein kinase superfamily > CDK protein kinase families

Genes assigned to this bin (1):
- PGR102G2481
